Coenzyme metabolism > chlorophyll metabolism > chlorophyll biosynthesis > magnesium-chelatase complex > component CHLD
Salvia bowleyana, MapMan bin assignment (PLAZA 5.0)

Identifier: 7.13.1.1.1
Parent bin: Coenzyme metabolism > chlorophyll metabolism > chlorophyll biosynthesis > magnesium-chelatase complex

Genes assigned to this bin (1):
- SalBow6G0254
